# Phytohormone action > signalling peptides > CRP (cysteine-rich-peptide) category > RALF/RALFL-peptide activity > RALF/RALFL-precursor polypeptide

Organism: Lactuca sativa
Source: MapMan bin assignment (PLAZA 5.0)

Genes assigned to this bin (10):
Lsat_1_v5_gn_3_89200 Lsat_1_v5_gn_8_53380 Lsat_1_v5_gn_7_104080 Lsat_1_v5_gn_5_190460 Lsat_1_v5_gn_9_97601 Lsat_1_v5_gn_5_53261 Lsat_1_v5_gn_2_47681 Lsat_1_v5_gn_6_59080 Lsat_1_v5_gn_1_70801 Lsat_1_v5_gn_4_165900

Identifier: 11.10.2.4.1
Parent bin: Phytohormone action > signalling peptides > CRP (cysteine-rich-peptide) category > RALF/RALFL-peptide activity
